MapMan bin: Lipid metabolism > fatty acid biosynthesis > citrate shuttle > MPC pyruvate carrier complex > component MPC2
Species: Olea europaea
Database: MapMan bin assignment (PLAZA 5.0)
Identifier: 5.1.1.5.2
Parent bin: Lipid metabolism > fatty acid biosynthesis > citrate shuttle > MPC pyruvate carrier complex

Genes assigned to this bin (3):
- Oeu007165.1
- Oeu028370.1
- Oeu051870.1
